Organism: Trifolium pratense
Source: MapMan bin assignment (PLAZA 5.0)

Subcomplex (4):
TPR.G3678, TPR.G14572, TPR.G2991, TPR.G7947

NSE1-NSE3-NSE4 subcomplex (5):
TPR.G18233, TPR.G28402, TPR.G28474, TPR.G34231, TPR.G8891

NSE5-NSE6 subcomplex (3):
TPR.G16154, TPR.G16261, TPR.G36765

MapMan bin: DNA damage response > homologous recombination repair (HR) > Smc5-Smc6 complex
Identifier: 14.3.6
Parent bin: DNA damage response > homologous recombination repair (HR)
Child terms with annotated genes: DNA damage response > homologous recombination repair (HR) > Smc5-Smc6 complex > NSE2-SMC5-SMC6 subcomplex (4); DNA damage response > homologous recombination repair (HR) > Smc5-Smc6 complex > NSE1-NSE3-NSE4 subcomplex (5); DNA damage response > homologous recombination repair (HR) > Smc5-Smc6 complex > NSE5-NSE6 subcomplex (3)
